One subsystem of Mitsuaria_sp__H24L5A_SEED_model (LuisSoares/MMinte), a genome-scale metabolic model of Mitsuaria sp. H24L5A: 5 reactions and 5 genes.
The model file names no subsystems; reactions are grouped by the subsystem or pathway that their identifiers have in BiGG, VMH, KEGG or MetaCyc, so a group may be only a fragment of its pathway.

reaction | equation | compartment | EC | gene rule | PMID
ATP:D-fructose-1-phosphate 6-phosphotransferase | ATP + D-fructose-1-phosphate <=> ADP + H+ + D-fructose-1,6-bisphosphate | cytosol_0 | 2.7.1.56 | fig|557855.3.peg.3594 | -
L-Fuculose-1-phosphate lactaldehyde-lyase | L-Fuculose1-phosphate <=> Glycerone-phosphate + L-Lactaldehyde | cytosol_0 | 4.1.2.17 | fig|557855.3.peg.1565 | -
D-Fructose 1-phosphate D-glyceraldehyde-3-phosphate-lyase | D-fructose-1-phosphate <=> Glycerone-phosphate + D-Glyceraldehyde | cytosol_0 | 4.1.2.13 | fig|557855.3.peg.4421 | -
D-Mannose 6-phosphate 1,6-phosphomutase | D-mannose-6-phosphate <=> D-Mannose1-phosphate | cytosol_0 | 5.4.2.8 | fig|557855.3.peg.391 | -
GTP:alpha-D-mannose-1-phosphate guanylyltransferase | GTP + D-Mannose1-phosphate <=> PPi + GDP-mannose | cytosol_0 | 2.7.7.13 | fig|557855.3.peg.1742 or fig|557855.3.peg.1742 | -

Genes: fig|557855.3.peg.1742, fig|557855.3.peg.3594, fig|557855.3.peg.1565, fig|557855.3.peg.4421, fig|557855.3.peg.391

Subsystem: Fructose and mannose metabolism